AGORA2 Lachnospiraceae nov ERR2221183: Nucleotide salvage pathway
Organism: Lachnospiraceae nov ERR2221183
4 reactions and 3 genes.
Reactions are grouped by the subsystem they have in other AGORA2 strains.

- Adenine + 5-Phospho-alpha-D-ribose 1-diphosphate -> AMP + Diphosphate in the cytoplasm. Adenine Phosphoribosyltransferase (EC 2.4.2.7, 2.4.2.8), encoded by ERR2221183.contigs.RAST.CDS.5603.
- Guanine + 5-Phospho-alpha-D-ribose 1-diphosphate -> GMP + Diphosphate in the cytoplasm. Guanine Phosphoribosyltransferase (EC 2.4.2.22, 2.4.2.7, 2.4.2.8), encoded by ERR2221183.contigs.RAST.CDS.5339.
- Hypoxanthine + 5-Phospho-alpha-D-ribose 1-diphosphate -> IMP + Diphosphate in the cytoplasm. Hypoxanthine Phosphoribosyltransferase (Hypoxanthine) (EC 2.4.2.8), encoded by ERR2221183.contigs.RAST.CDS.5339.
- 5-Phospho-alpha-D-ribose 1-diphosphate + uracil -> Diphosphate + UMP in the cytoplasm. uracil phosphoribosyltransferase (EC 2.4.2.9), encoded by unknown gene and ERR2221183.contigs.RAST.CDS.3158.

Genes: ERR2221183.contigs.RAST.CDS.5603, ERR2221183.contigs.RAST.CDS.5339, ERR2221183.contigs.RAST.CDS.3158